orange1.1g019163m.g targets
Citrus sinensis, PlantRegMap

Method: promoter scan with the factor's binding motif, no further support

Genes with the motif in their promoter (363):
orange1.1g000024m.g orange1.1g000120m.g orange1.1g000848m.g orange1.1g000874m.g orange1.1g001697m.g orange1.1g001804m.g orange1.1g002015m.g orange1.1g002036m.g orange1.1g002110m.g orange1.1g002130m.g orange1.1g003025m.g orange1.1g003569m.g orange1.1g003584m.g orange1.1g003664m.g orange1.1g003882m.g orange1.1g004075m.g orange1.1g004355m.g orange1.1g004525m.g orange1.1g004613m.g orange1.1g004642m.g orange1.1g004709m.g orange1.1g004772m.g orange1.1g004919m.g orange1.1g005029m.g orange1.1g005321m.g
orange1.1g005764m.g orange1.1g005851m.g orange1.1g005928m.g orange1.1g005987m.g orange1.1g006055m.g orange1.1g006204m.g orange1.1g006514m.g orange1.1g006771m.g orange1.1g007099m.g orange1.1g007399m.g orange1.1g007492m.g orange1.1g007728m.g orange1.1g007901m.g orange1.1g007943m.g orange1.1g008033m.g orange1.1g008039m.g orange1.1g008204m.g orange1.1g008211m.g orange1.1g008795m.g orange1.1g009168m.g orange1.1g009233m.g orange1.1g009356m.g orange1.1g009481m.g orange1.1g009492m.g orange1.1g009558m.g
orange1.1g009616m.g orange1.1g009886m.g orange1.1g010881m.g orange1.1g011050m.g orange1.1g011062m.g orange1.1g011491m.g orange1.1g011534m.g orange1.1g011702m.g orange1.1g011866m.g orange1.1g011916m.g orange1.1g012016m.g orange1.1g012030m.g orange1.1g012096m.g orange1.1g012103m.g orange1.1g012142m.g orange1.1g012227m.g orange1.1g012346m.g orange1.1g012495m.g orange1.1g012641m.g orange1.1g012878m.g orange1.1g013096m.g orange1.1g013334m.g orange1.1g013535m.g orange1.1g013565m.g orange1.1g013609m.g
orange1.1g013841m.g orange1.1g014375m.g orange1.1g014480m.g orange1.1g014548m.g orange1.1g014562m.g orange1.1g014588m.g orange1.1g014734m.g orange1.1g014942m.g orange1.1g015162m.g orange1.1g015658m.g orange1.1g015743m.g orange1.1g015955m.g orange1.1g016023m.g orange1.1g016333m.g orange1.1g016426m.g orange1.1g016490m.g orange1.1g016659m.g orange1.1g016677m.g orange1.1g017089m.g orange1.1g017102m.g orange1.1g017191m.g orange1.1g017216m.g orange1.1g017346m.g orange1.1g017373m.g orange1.1g017556m.g
orange1.1g017563m.g orange1.1g017643m.g orange1.1g017665m.g orange1.1g017700m.g orange1.1g017798m.g orange1.1g018195m.g orange1.1g018198m.g orange1.1g018470m.g orange1.1g018623m.g orange1.1g018797m.g orange1.1g019063m.g orange1.1g019324m.g orange1.1g019373m.g orange1.1g019384m.g orange1.1g019570m.g orange1.1g019656m.g orange1.1g019690m.g orange1.1g019816m.g orange1.1g019845m.g orange1.1g020450m.g orange1.1g020518m.g orange1.1g020522m.g orange1.1g021071m.g orange1.1g021171m.g orange1.1g021437m.g
orange1.1g021626m.g orange1.1g021826m.g orange1.1g022104m.g orange1.1g022144m.g orange1.1g022279m.g orange1.1g022539m.g orange1.1g022798m.g orange1.1g023025m.g orange1.1g023168m.g orange1.1g023360m.g orange1.1g023412m.g orange1.1g023730m.g orange1.1g023770m.g orange1.1g023992m.g orange1.1g024191m.g orange1.1g024714m.g orange1.1g025296m.g orange1.1g025343m.g orange1.1g025367m.g orange1.1g025990m.g orange1.1g026172m.g orange1.1g026421m.g orange1.1g026428m.g orange1.1g027010m.g orange1.1g027072m.g
orange1.1g027782m.g orange1.1g027886m.g orange1.1g027889m.g orange1.1g027918m.g orange1.1g028014m.g orange1.1g028078m.g orange1.1g028094m.g orange1.1g028096m.g orange1.1g028221m.g orange1.1g028280m.g orange1.1g028362m.g orange1.1g028456m.g orange1.1g028647m.g orange1.1g028812m.g orange1.1g029215m.g orange1.1g029792m.g orange1.1g030428m.g orange1.1g030787m.g orange1.1g030964m.g orange1.1g031370m.g orange1.1g031490m.g orange1.1g031617m.g orange1.1g031671m.g orange1.1g031859m.g orange1.1g031903m.g
orange1.1g032187m.g orange1.1g032298m.g orange1.1g032332m.g orange1.1g032550m.g orange1.1g032643m.g orange1.1g032877m.g orange1.1g033050m.g orange1.1g033062m.g orange1.1g033065m.g orange1.1g033198m.g orange1.1g033277m.g orange1.1g033423m.g orange1.1g033540m.g orange1.1g033580m.g orange1.1g033661m.g orange1.1g033681m.g orange1.1g033992m.g orange1.1g034071m.g orange1.1g034209m.g orange1.1g034396m.g orange1.1g034644m.g orange1.1g034776m.g orange1.1g034970m.g orange1.1g034974m.g orange1.1g034979m.g
orange1.1g035090m.g orange1.1g035102m.g orange1.1g035124m.g orange1.1g035322m.g orange1.1g035351m.g orange1.1g035534m.g orange1.1g035548m.g orange1.1g035592m.g orange1.1g035610m.g orange1.1g035667m.g orange1.1g035704m.g orange1.1g035724m.g orange1.1g035734m.g orange1.1g035767m.g orange1.1g035879m.g orange1.1g035927m.g orange1.1g035999m.g orange1.1g036153m.g orange1.1g036201m.g orange1.1g036325m.g orange1.1g036458m.g orange1.1g036655m.g orange1.1g036745m.g orange1.1g036795m.g orange1.1g036875m.g
orange1.1g036922m.g orange1.1g036990m.g orange1.1g037052m.g orange1.1g037063m.g orange1.1g037103m.g orange1.1g037266m.g orange1.1g037329m.g orange1.1g037490m.g orange1.1g037555m.g orange1.1g037760m.g orange1.1g037825m.g orange1.1g038084m.g orange1.1g038156m.g orange1.1g038160m.g orange1.1g038365m.g orange1.1g038508m.g orange1.1g038576m.g orange1.1g038775m.g orange1.1g038825m.g orange1.1g038900m.g orange1.1g038903m.g orange1.1g038975m.g orange1.1g039003m.g orange1.1g039040m.g orange1.1g039152m.g
orange1.1g039255m.g orange1.1g039331m.g orange1.1g039665m.g orange1.1g039674m.g orange1.1g039760m.g orange1.1g039900m.g orange1.1g039997m.g orange1.1g040029m.g orange1.1g040475m.g orange1.1g040509m.g orange1.1g040526m.g orange1.1g040610m.g orange1.1g040772m.g orange1.1g040840m.g orange1.1g040841m.g orange1.1g040845m.g orange1.1g040849m.g orange1.1g040978m.g orange1.1g041032m.g orange1.1g041119m.g orange1.1g041134m.g orange1.1g041135m.g orange1.1g041215m.g orange1.1g041276m.g orange1.1g041420m.g
orange1.1g041428m.g orange1.1g041619m.g orange1.1g041786m.g orange1.1g041801m.g orange1.1g041833m.g orange1.1g041892m.g orange1.1g042220m.g orange1.1g042224m.g orange1.1g042247m.g orange1.1g042390m.g orange1.1g042698m.g orange1.1g042755m.g orange1.1g042756m.g orange1.1g042834m.g orange1.1g042841m.g orange1.1g042845m.g orange1.1g042942m.g orange1.1g043031m.g orange1.1g043065m.g orange1.1g043203m.g orange1.1g043330m.g orange1.1g043484m.g orange1.1g043506m.g orange1.1g043517m.g orange1.1g043535m.g
orange1.1g043704m.g orange1.1g043720m.g orange1.1g043742m.g orange1.1g043773m.g orange1.1g044004m.g orange1.1g044184m.g orange1.1g044266m.g orange1.1g044617m.g orange1.1g044655m.g orange1.1g044660m.g orange1.1g044697m.g orange1.1g044741m.g orange1.1g044915m.g orange1.1g044943m.g orange1.1g044976m.g orange1.1g045014m.g orange1.1g045020m.g orange1.1g045021m.g orange1.1g045038m.g orange1.1g045281m.g orange1.1g045315m.g orange1.1g045342m.g orange1.1g045618m.g orange1.1g045735m.g orange1.1g045761m.g
orange1.1g045778m.g orange1.1g045943m.g orange1.1g045983m.g orange1.1g046006m.g orange1.1g046050m.g orange1.1g046078m.g orange1.1g046171m.g orange1.1g046295m.g orange1.1g046316m.g orange1.1g046429m.g orange1.1g046441m.g orange1.1g046512m.g orange1.1g046546m.g orange1.1g046638m.g orange1.1g046738m.g orange1.1g046770m.g orange1.1g046777m.g orange1.1g046833m.g orange1.1g047166m.g orange1.1g047408m.g orange1.1g047433m.g orange1.1g047482m.g orange1.1g047536m.g orange1.1g047562m.g orange1.1g047603m.g
orange1.1g047733m.g orange1.1g047762m.g orange1.1g047881m.g orange1.1g047905m.g orange1.1g047993m.g orange1.1g048120m.g orange1.1g048172m.g orange1.1g048251m.g orange1.1g048300m.g orange1.1g048356m.g orange1.1g048456m.g orange1.1g048560m.g orange1.1g048636m.g
